Organism: Homo sapiens
Evidence: text mining, prediction, high-throughput screens or automatic expansion of pathway diagrams; not curated as such by hand

Text-mined or predicted regulation:
1. Transcription factors without a cited paper, each regulates transcription of [this gene product]: E2F4, EGR1 [PAZAR, DoRothEA confidence D]

Intercellular roles and location: intracellular

Target: KRTAP13-2
Identifier: Q52LG2
Protein name: Keratin-associated protein 13-2